# Solute transport > carrier-mediated transport > MFS superfamily > SP family > hexose transporter (SGB/GlcT)

Organism: Glycine max
Source: MapMan bin assignment (MapMan store resource 533)

Genes assigned to this bin (8):
- glyma.19g050300
- LOC100782849 (probable plastidic glucose transporter 2)
- LOC100801804 (probable plastidic glucose transporter 2)
- LOC100803067 (plastidic glucose transporter 4)
- LOC100810660 (probable plastidic glucose transporter 3)
- LOC100811182 (probable plastidic glucose transporter 3)
- LOC100818304 (plastidic glucose transporter 4)
- LOC100818957 (plastidic glucose transporter 4)

Identifier: 24.2.2.1.1
Parent bin: Solute transport > carrier-mediated transport > MFS superfamily > SP family
